A KEGG organism pathway
Organism: Bombiscardovia nodaiensis (Prokaryotes > Bacteria > Actinomycetota > Bombiscardovia)
Derived from the reference map by orthology, which does not show that the pathway is active here.
Only part of this genome's gene assignments is listed here.

## Reaction sequence 1 (genes listed for only part of it)
Step 1: Ascorbate => L-Ascorbate 6-phosphate. Protein N(pi)-phospho-L-histidine + Ascorbate <=> Protein histidine + L-Ascorbate 6-phosphate (R07671, EC 2.7.1.194). Catalysed by ascorbate PTS system EIIA or EIIAB component: KIM372_16410, KIM372_16470; ascorbate PTS system EIIB component: KIM372_16400, KIM372_16460; ascorbate PTS system EIIC component: KIM372_16390.
Step 2: L-Ascorbate 6-phosphate => 3-Dehydro-L-gulonate 6-phosphate. Reaction R07677.
Step 3: 3-Dehydro-L-gulonate 6-phosphate => L-Xylulose 5-phosphate. Reaction R07125.
Step 4: L-Xylulose 5-phosphate => L-Ribulose 5-phosphate. L-Ribulose 5-phosphate <=> L-Xylulose 5-phosphate (R03244, EC 5.1.3.22). Catalysed by L-ribulose-5-phosphate 3-epimerase: ulaE (KIM372_12750).
Step 5: L-Ribulose 5-phosphate <=> D-Xylulose 5-phosphate (R05850, EC 5.1.3.4). Catalysed by L-ribulose-5-phosphate 4-epimerase: araD_1 (KIM372_12760), araD_2 (KIM372_13750).

## Further reactions
UDP-glucose => UDP-glucuronate. UDP-glucose + H2O + 2 NAD+ <=> UDP-glucuronate + 2 NADH + 2 H+ (R00286, EC 1.1.1.22). Catalysed by UDPglucose 6-dehydrogenase: cps2K (KIM372_13050).
beta-D-Glucuronoside => D-Glucuronate. H2O + beta-D-Glucuronoside <=> D-Glucuronate + Alcohol (R01478, EC 3.2.1.31). Catalysed by beta-glucuronidase: KIM372_12490.
3-Dehydro-L-gulonate => 3-Dehydro-L-gulonate 6-phosphate. 3-Dehydro-L-gulonate + ATP <=> 3-Dehydro-L-gulonate 6-phosphate + ADP (R07127, EC 2.7.1.53). Catalysed by L-xylulokinase: KIM372_12740.

This pathway is Ascorbate and aldarate metabolism - Bombiscardovia nodaiensis.
KEGG pathway bnk00053
Class: Metabolism > Carbohydrate metabolism
